Organism: Kalanchoe fedtschenkoi. Proteins placed by automatic annotation (unreviewed entries).

Member: chlorophyllase (EC 3.1.1.14). Genes: Kaladp0045s0139.v1.1 (A0A7N0TSR5)
  a chlorophyll + H2O = a chlorophyllide + phytol + H(+) [RHEA:19605]
Other members. Genes: Kaladp0045s0139.v1.1 (A0A7N0TU35), Kaladp0926s0017.v1.1 (A0A7N0VKQ7)

Pathway: chlorophyll degradation (porphyrin-containing compound metabolism) in Kalanchoe fedtschenkoi.
